GDP-L-fucose biosynthesis via de novo pathway in Arenaria interpres

Class: Nucleotide-sugar biosynthesis. Proteins placed by automatic annotation (unreviewed entries).

Sub-pathway: GDP-L-fucose from GDP-alpha-D-mannose
Step 2 of 2: GDP-L-fucose synthase (EC 1.1.1.271). Genes: Tsta3 (AREINT_R13690, A0A7L0HMG3)
  GDP-beta-L-fucose + NADP(+) = GDP-4-dehydro-alpha-D-rhamnose + NADPH + H(+) [RHEA:18885]

Not placed at a step:
Other members. Genes: Gmds (AREINT_R12738, A0A7L0I5F2)
